SapurV1A.1853s0040 targets
Salix purpurea, PlantRegMap

Method: promoter scan with the factor's binding motif, no further support

Genes with the motif in their promoter (803):
SapurV1A.0001s1830, SapurV1A.0002s0720, SapurV1A.0002s1040, SapurV1A.0003s0310, SapurV1A.0003s0770, SapurV1A.0003s0870, SapurV1A.0004s0180, SapurV1A.0005s0090, SapurV1A.0005s0310, SapurV1A.0005s0530, SapurV1A.0005s0660, SapurV1A.0005s0850, SapurV1A.0005s0870, SapurV1A.0005s0890, SapurV1A.0005s0950, SapurV1A.0005s1090, SapurV1A.0005s1130, SapurV1A.0006s0810, SapurV1A.0006s0890, SapurV1A.0006s1000, SapurV1A.0006s1130, SapurV1A.0006s1160, SapurV1A.0006s1170, SapurV1A.0006s1320, SapurV1A.0006s1370,
SapurV1A.0006s1520, SapurV1A.0007s0300, SapurV1A.0007s0890, SapurV1A.0007s0990, SapurV1A.0008s0770, SapurV1A.0008s0920, SapurV1A.0008s0930, SapurV1A.0009s0870, SapurV1A.0010s0140, SapurV1A.0010s0220, SapurV1A.0010s0510, SapurV1A.0010s0520, SapurV1A.0010s0660, SapurV1A.0010s1190, SapurV1A.0011s0420, SapurV1A.0011s0690, SapurV1A.0011s0740, SapurV1A.0011s0760, SapurV1A.0012s0800, SapurV1A.0012s0920, SapurV1A.0013s0250, SapurV1A.0013s1050, SapurV1A.0014s0310, SapurV1A.0014s0710, SapurV1A.0014s0930,
SapurV1A.0014s0940, SapurV1A.0014s0950, SapurV1A.0015s0460, SapurV1A.0015s0620, SapurV1A.0015s0960, SapurV1A.0016s0370, SapurV1A.0016s0730, SapurV1A.0016s1300, SapurV1A.0017s0540, SapurV1A.0017s0850, SapurV1A.0018s0220, SapurV1A.0018s0420, SapurV1A.0018s0650, SapurV1A.0019s0050, SapurV1A.0020s0040, SapurV1A.0021s0060, SapurV1A.0021s0180, SapurV1A.0021s0430, SapurV1A.0021s0680, SapurV1A.0023s0050, SapurV1A.0023s0200, SapurV1A.0023s0680, SapurV1A.0023s0750, SapurV1A.0024s0050, SapurV1A.0024s0720,
SapurV1A.0025s0090, SapurV1A.0025s0840, SapurV1A.0025s0940, SapurV1A.0027s0140, SapurV1A.0027s0150, SapurV1A.0028s0100, SapurV1A.0028s0120, SapurV1A.0028s0240, SapurV1A.0029s0230, SapurV1A.0032s0020, SapurV1A.0032s0220, SapurV1A.0032s0290, SapurV1A.0032s0700, SapurV1A.0033s0190, SapurV1A.0033s0390, SapurV1A.0034s0160, SapurV1A.0034s0320, SapurV1A.0035s0360, SapurV1A.0035s0440, SapurV1A.0035s0780, SapurV1A.0036s0580, SapurV1A.0038s0640, SapurV1A.0039s0440, SapurV1A.0039s0590, SapurV1A.0040s0420,
SapurV1A.0041s0040, SapurV1A.0041s0170, SapurV1A.0041s0530, SapurV1A.0041s0620, SapurV1A.0042s0370, SapurV1A.0043s0300, SapurV1A.0043s0550, SapurV1A.0043s0670, SapurV1A.0045s0080, SapurV1A.0046s0400, SapurV1A.0047s0470, SapurV1A.0048s0470, SapurV1A.0049s0050, SapurV1A.0049s0150, SapurV1A.0050s0520, SapurV1A.0051s0090, SapurV1A.0051s0480, SapurV1A.0052s0530, SapurV1A.0053s0150, SapurV1A.0053s0700, SapurV1A.0054s0070, SapurV1A.0054s0430, SapurV1A.0054s0500, SapurV1A.0055s0060, SapurV1A.0055s0250,
SapurV1A.0055s0410, SapurV1A.0056s0220, SapurV1A.0056s0570, SapurV1A.0056s0780, SapurV1A.0059s0170, SapurV1A.0059s0480, SapurV1A.0060s0570, SapurV1A.0061s0180, SapurV1A.0061s0250, SapurV1A.0061s0430, SapurV1A.0062s0100, SapurV1A.0063s0300, SapurV1A.0063s0470, SapurV1A.0064s0200, SapurV1A.0064s0260, SapurV1A.0066s0180, SapurV1A.0070s0700, SapurV1A.0070s0760, SapurV1A.0072s0160, SapurV1A.0072s0240, SapurV1A.0072s0630, SapurV1A.0072s0690, SapurV1A.0072s0700, SapurV1A.0073s0230, SapurV1A.0075s0130,
SapurV1A.0076s0090, SapurV1A.0076s0160, SapurV1A.0076s0170, SapurV1A.0076s0200, SapurV1A.0077s0240, SapurV1A.0079s0300, SapurV1A.0079s0460, SapurV1A.0080s0300, SapurV1A.0080s0520, SapurV1A.0081s0080, SapurV1A.0081s0120, SapurV1A.0083s0110, SapurV1A.0083s0180, SapurV1A.0084s0580, SapurV1A.0085s0040, SapurV1A.0086s0640, SapurV1A.0086s0670, SapurV1A.0087s0260, SapurV1A.0088s0530, SapurV1A.0089s0090, SapurV1A.0089s0300, SapurV1A.0090s0190, SapurV1A.0090s0210, SapurV1A.0090s0280, SapurV1A.0090s0530,
SapurV1A.0090s0560, SapurV1A.0092s0100, SapurV1A.0092s0140, SapurV1A.0093s0260, SapurV1A.0094s0210, SapurV1A.0094s0260, SapurV1A.0094s0410, SapurV1A.0095s0170, SapurV1A.0095s0450, SapurV1A.0096s0150, SapurV1A.0097s0190, SapurV1A.0099s0140, SapurV1A.0099s0350, SapurV1A.0100s0110, SapurV1A.0100s0350, SapurV1A.0103s0240, SapurV1A.0104s0210, SapurV1A.0105s0140, SapurV1A.0105s0230, SapurV1A.0105s0410, SapurV1A.0107s0070, SapurV1A.0111s0060, SapurV1A.0111s0070, SapurV1A.0113s0180, SapurV1A.0114s0050,
SapurV1A.0114s0580, SapurV1A.0119s0050, SapurV1A.0119s0310, SapurV1A.0120s0270, SapurV1A.0122s0040, SapurV1A.0123s0090, SapurV1A.0124s0120, SapurV1A.0128s0020, SapurV1A.0128s0030, SapurV1A.0128s0240, SapurV1A.0129s0500, SapurV1A.0130s0040, SapurV1A.0130s0050, SapurV1A.0132s0280, SapurV1A.0132s0300, SapurV1A.0133s0030, SapurV1A.0133s0080, SapurV1A.0134s0170, SapurV1A.0135s0090, SapurV1A.0135s0200, SapurV1A.0135s0450, SapurV1A.0139s0400, SapurV1A.0140s0350, SapurV1A.0141s0300, SapurV1A.0142s0320,
SapurV1A.0145s0250, SapurV1A.0145s0390, SapurV1A.0147s0010, SapurV1A.0149s0080, SapurV1A.0149s0090, SapurV1A.0149s0260, SapurV1A.0149s0440, SapurV1A.0149s0570, SapurV1A.0150s0130, SapurV1A.0154s0050, SapurV1A.0155s0380, SapurV1A.0158s0040, SapurV1A.0163s0120, SapurV1A.0166s0230, SapurV1A.0167s0300, SapurV1A.0170s0130, SapurV1A.0172s0110, SapurV1A.0172s0120, SapurV1A.0174s0130, SapurV1A.0176s0510, SapurV1A.0176s0540, SapurV1A.0179s0030, SapurV1A.0181s0040, SapurV1A.0183s0320, SapurV1A.0184s0330,
SapurV1A.0185s0110, SapurV1A.0186s0530, SapurV1A.0190s0060, SapurV1A.0190s0140, SapurV1A.0191s0100, SapurV1A.0192s0300, SapurV1A.0194s0180, SapurV1A.0195s0210, SapurV1A.0199s0290, SapurV1A.0203s0100, SapurV1A.0203s0160, SapurV1A.0203s0170, SapurV1A.0205s0200, SapurV1A.0205s0420, SapurV1A.0207s0100, SapurV1A.0216s0330, SapurV1A.0216s0420, SapurV1A.0216s0430, SapurV1A.0219s0180, SapurV1A.0220s0040, SapurV1A.0221s0040, SapurV1A.0221s0050, SapurV1A.0222s0170, SapurV1A.0223s0050, SapurV1A.0225s0080,
SapurV1A.0225s0290, SapurV1A.0227s0120, SapurV1A.0231s0270, SapurV1A.0233s0310, SapurV1A.0236s0360, SapurV1A.0239s0320, SapurV1A.0240s0190, SapurV1A.0241s0040, SapurV1A.0241s0050, SapurV1A.0241s0120, SapurV1A.0241s0130, SapurV1A.0241s0220, SapurV1A.0243s0240, SapurV1A.0245s0020, SapurV1A.0245s0060, SapurV1A.0245s0070, SapurV1A.0247s0030, SapurV1A.0248s0350, SapurV1A.0249s0140, SapurV1A.0250s0020, SapurV1A.0252s0060, SapurV1A.0258s0320, SapurV1A.0260s0030, SapurV1A.0262s0090, SapurV1A.0262s0140,
SapurV1A.0263s0010, SapurV1A.0266s0130, SapurV1A.0266s0140, SapurV1A.0266s0370, SapurV1A.0266s0380, SapurV1A.0266s0460, SapurV1A.0266s0480, SapurV1A.0266s0540, SapurV1A.0266s0560, SapurV1A.0267s0300, SapurV1A.0267s0330, SapurV1A.0268s0080, SapurV1A.0270s0090, SapurV1A.0271s0300, SapurV1A.0276s0150, SapurV1A.0276s0160, SapurV1A.0277s0070, SapurV1A.0277s0180, SapurV1A.0277s0320, SapurV1A.0278s0010, SapurV1A.0278s0270, SapurV1A.0279s0010, SapurV1A.0279s0350, SapurV1A.0279s0360, SapurV1A.0280s0090,
SapurV1A.0281s0040, SapurV1A.0281s0070, SapurV1A.0281s0090, SapurV1A.0282s0190, SapurV1A.0284s0030, SapurV1A.0285s0200, SapurV1A.0285s0260, SapurV1A.0286s0150, SapurV1A.0287s0060, SapurV1A.0289s0080, SapurV1A.0291s0200, SapurV1A.0292s0030, SapurV1A.0293s0030, SapurV1A.0293s0050, SapurV1A.0295s0070, SapurV1A.0295s0210, SapurV1A.0295s0260, SapurV1A.0296s0230, SapurV1A.0298s0050, SapurV1A.0299s0130, SapurV1A.0303s0130, SapurV1A.0309s0130, SapurV1A.0310s0160, SapurV1A.0311s0200, SapurV1A.0311s0270,
SapurV1A.0311s0290, SapurV1A.0313s0100, SapurV1A.0314s0320, SapurV1A.0316s0010, SapurV1A.0316s0030, SapurV1A.0316s0240, SapurV1A.0317s0150, SapurV1A.0320s0040, SapurV1A.0321s0370, SapurV1A.0324s0060, SapurV1A.0324s0210, SapurV1A.0326s0180, SapurV1A.0326s0380, SapurV1A.0326s0440, SapurV1A.0327s0100, SapurV1A.0331s0210, SapurV1A.0332s0180, SapurV1A.0332s0300, SapurV1A.0333s0130, SapurV1A.0333s0210, SapurV1A.0333s0330, SapurV1A.0335s0080, SapurV1A.0338s0040, SapurV1A.0338s0190, SapurV1A.0340s0070,
SapurV1A.0340s0230, SapurV1A.0340s0280, SapurV1A.0342s0140, SapurV1A.0344s0040, SapurV1A.0347s0080, SapurV1A.0347s0250, SapurV1A.0348s0100, SapurV1A.0352s0060, SapurV1A.0354s0160, SapurV1A.0356s0300, SapurV1A.0359s0020, SapurV1A.0359s0060, SapurV1A.0359s0090, SapurV1A.0359s0100, SapurV1A.0359s0230, SapurV1A.0360s0180, SapurV1A.0361s0220, SapurV1A.0361s0230, SapurV1A.0364s0270, SapurV1A.0365s0100, SapurV1A.0367s0220, SapurV1A.0367s0310, SapurV1A.0369s0110, SapurV1A.0372s0230, SapurV1A.0373s0040,
SapurV1A.0373s0060, SapurV1A.0375s0010, SapurV1A.0379s0250, SapurV1A.0382s0090, SapurV1A.0382s0300, SapurV1A.0384s0280, SapurV1A.0386s0200, SapurV1A.0387s0100, SapurV1A.0389s0030, SapurV1A.0389s0060, SapurV1A.0389s0280, SapurV1A.0392s0210, SapurV1A.0393s0210, SapurV1A.0399s0090, SapurV1A.0400s0070, SapurV1A.0404s0050, SapurV1A.0406s0090, SapurV1A.0408s0040, SapurV1A.0408s0100, SapurV1A.0413s0010, SapurV1A.0416s0100, SapurV1A.0418s0240, SapurV1A.0424s0250, SapurV1A.0429s0220, SapurV1A.0430s0130,
SapurV1A.0434s0090, SapurV1A.0436s0040, SapurV1A.0436s0160, SapurV1A.0444s0140, SapurV1A.0445s0100, SapurV1A.0446s0240, SapurV1A.0446s0250, SapurV1A.0448s0030, SapurV1A.0450s0060, SapurV1A.0450s0080, SapurV1A.0450s0140, SapurV1A.0450s0190, SapurV1A.0451s0040, SapurV1A.0452s0080, SapurV1A.0453s0270, SapurV1A.0454s0040, SapurV1A.0456s0010, SapurV1A.0456s0040, SapurV1A.0456s0110, SapurV1A.0456s0150, SapurV1A.0456s0160, SapurV1A.0458s0130, SapurV1A.0458s0230, SapurV1A.0465s0220, SapurV1A.0474s0160,
SapurV1A.0475s0140, SapurV1A.0476s0200, SapurV1A.0480s0210, SapurV1A.0480s0250, SapurV1A.0481s0120, SapurV1A.0483s0060, SapurV1A.0488s0120, SapurV1A.0493s0190, SapurV1A.0494s0200, SapurV1A.0499s0090, SapurV1A.0501s0060, SapurV1A.0505s0080, SapurV1A.0507s0130, SapurV1A.0508s0150, SapurV1A.0509s0020, SapurV1A.0514s0240, SapurV1A.0518s0130, SapurV1A.0521s0080, SapurV1A.0523s0020, SapurV1A.0524s0010, SapurV1A.0525s0140, SapurV1A.0530s0070, SapurV1A.0532s0080, SapurV1A.0534s0200, SapurV1A.0542s0180,
SapurV1A.0544s0120, SapurV1A.0548s0130, SapurV1A.0548s0150, SapurV1A.0548s0160, SapurV1A.0559s0030, SapurV1A.0567s0070, SapurV1A.0569s0040, SapurV1A.0570s0040, SapurV1A.0573s0030, SapurV1A.0579s0040, SapurV1A.0580s0130, SapurV1A.0586s0050, SapurV1A.0589s0100, SapurV1A.0598s0030, SapurV1A.0598s0050, SapurV1A.0602s0140, SapurV1A.0610s0090, SapurV1A.0612s0160, SapurV1A.0613s0140, SapurV1A.0615s0130, SapurV1A.0616s0030, SapurV1A.0617s0010, SapurV1A.0621s0020, SapurV1A.0632s0010, SapurV1A.0633s0070,
SapurV1A.0633s0090, SapurV1A.0633s0160, SapurV1A.0636s0110, SapurV1A.0642s0050, SapurV1A.0642s0070, SapurV1A.0643s0080, SapurV1A.0643s0110, SapurV1A.0644s0110, SapurV1A.0646s0060, SapurV1A.0649s0110, SapurV1A.0649s0120, SapurV1A.0655s0120, SapurV1A.0656s0010, SapurV1A.0661s0050, SapurV1A.0664s0070, SapurV1A.0664s0120, SapurV1A.0666s0100, SapurV1A.0668s0120, SapurV1A.0669s0020, SapurV1A.0684s0130, SapurV1A.0685s0040, SapurV1A.0688s0020, SapurV1A.0691s0140, SapurV1A.0691s0190, SapurV1A.0705s0030,
SapurV1A.0705s0100, SapurV1A.0707s0050, SapurV1A.0709s0040, SapurV1A.0710s0060, SapurV1A.0716s0040, SapurV1A.0717s0140, SapurV1A.0718s0030, SapurV1A.0729s0240, SapurV1A.0733s0090, SapurV1A.0733s0100, SapurV1A.0735s0050, SapurV1A.0742s0010, SapurV1A.0749s0010, SapurV1A.0752s0110, SapurV1A.0755s0090, SapurV1A.0757s0060, SapurV1A.0757s0070, SapurV1A.0769s0150, SapurV1A.0772s0010, SapurV1A.0777s0070, SapurV1A.0777s0150, SapurV1A.0781s0130, SapurV1A.0796s0030, SapurV1A.0805s0100, SapurV1A.0806s0100,
SapurV1A.0806s0110, SapurV1A.0806s0170, SapurV1A.0810s0040, SapurV1A.0811s0120, SapurV1A.0817s0060, SapurV1A.0825s0060, SapurV1A.0825s0160, SapurV1A.0828s0010, SapurV1A.0829s0170, SapurV1A.0832s0130, SapurV1A.0841s0020, SapurV1A.0841s0160, SapurV1A.0843s0050, SapurV1A.0845s0110, SapurV1A.0848s0060, SapurV1A.0852s0040, SapurV1A.0855s0020, SapurV1A.0857s0240, SapurV1A.0860s0150, SapurV1A.0869s0090, SapurV1A.0888s0100, SapurV1A.0888s0150, SapurV1A.0890s0090, SapurV1A.0901s0080, SapurV1A.0913s0080,
SapurV1A.0914s0070, SapurV1A.0917s0090, SapurV1A.0918s0010, SapurV1A.0921s0090, SapurV1A.0924s0110, SapurV1A.0928s0050, SapurV1A.0929s0030, SapurV1A.0930s0050, SapurV1A.0930s0110, SapurV1A.0962s0140, SapurV1A.0963s0090, SapurV1A.0974s0030, SapurV1A.0977s0050, SapurV1A.0982s0020, SapurV1A.0982s0030, SapurV1A.0985s0010, SapurV1A.0988s0020, SapurV1A.0989s0040, SapurV1A.0998s0010, SapurV1A.1016s0030, SapurV1A.1018s0140, SapurV1A.1032s0070, SapurV1A.1034s0060, SapurV1A.1034s0070, SapurV1A.1037s0080,
SapurV1A.1041s0050, SapurV1A.1055s0150, SapurV1A.1058s0050, SapurV1A.1065s0110, SapurV1A.1070s0080, SapurV1A.1078s0090, SapurV1A.1086s0040, SapurV1A.1087s0030, SapurV1A.1090s0050, SapurV1A.1098s0020, SapurV1A.1104s0030, SapurV1A.1107s0030, SapurV1A.1108s0010, SapurV1A.1112s0010, SapurV1A.1127s0010, SapurV1A.1132s0010, SapurV1A.1144s0090, SapurV1A.1146s0030, SapurV1A.1150s0090, SapurV1A.1156s0150, SapurV1A.1164s0090, SapurV1A.1172s0020, SapurV1A.1175s0050, SapurV1A.1182s0060, SapurV1A.1195s0020,
SapurV1A.1220s0060, SapurV1A.1230s0010, SapurV1A.1236s0080, SapurV1A.1245s0010, SapurV1A.1249s0060, SapurV1A.1251s0040, SapurV1A.1258s0020, SapurV1A.1297s0010, SapurV1A.1304s0070, SapurV1A.1308s0050, SapurV1A.1318s0010, SapurV1A.1334s0080, SapurV1A.1339s0070, SapurV1A.1349s0010, SapurV1A.1357s0090, SapurV1A.1357s0100, SapurV1A.1362s0010, SapurV1A.1387s0010, SapurV1A.1387s0050, SapurV1A.1387s0090, SapurV1A.1406s0030, SapurV1A.1409s0090, SapurV1A.1412s0100, SapurV1A.1412s0110, SapurV1A.1413s0040,
SapurV1A.1418s0020, SapurV1A.1422s0010, SapurV1A.1422s0040, SapurV1A.1422s0050, SapurV1A.1429s0010, SapurV1A.1444s0010, SapurV1A.1446s0030, SapurV1A.1446s0040, SapurV1A.1446s0060, SapurV1A.1446s0080, SapurV1A.1449s0020, SapurV1A.1457s0050, SapurV1A.1467s0010, SapurV1A.1480s0020, SapurV1A.1482s0040, SapurV1A.1496s0060, SapurV1A.1499s0070, SapurV1A.1506s0040, SapurV1A.1506s0060, SapurV1A.1528s0030, SapurV1A.1533s0110, SapurV1A.1543s0010, SapurV1A.1565s0020, SapurV1A.1575s0010, SapurV1A.1584s0060,
SapurV1A.1585s0040, SapurV1A.1588s0020, SapurV1A.1588s0070, SapurV1A.1595s0040, SapurV1A.1613s0010, SapurV1A.1631s0040, SapurV1A.1647s0040, SapurV1A.1648s0020, SapurV1A.1667s0010, SapurV1A.1671s0050, SapurV1A.1692s0020, SapurV1A.1693s0010, SapurV1A.1701s0030, SapurV1A.1723s0040, SapurV1A.1729s0080, SapurV1A.1732s0040, SapurV1A.1745s0020, SapurV1A.1745s0030, SapurV1A.1756s0040, SapurV1A.1769s0030, SapurV1A.1769s0050, SapurV1A.1769s0060, SapurV1A.1790s0050, SapurV1A.1830s0020, SapurV1A.1849s0020,
SapurV1A.1851s0040, SapurV1A.1856s0020, SapurV1A.1933s0040, SapurV1A.1939s0030, SapurV1A.1991s0040, SapurV1A.1998s0040, SapurV1A.2003s0070, SapurV1A.2009s0030, SapurV1A.2034s0030, SapurV1A.2048s0030, SapurV1A.2058s0030, SapurV1A.2081s0020, SapurV1A.2100s0020, SapurV1A.2128s0010, SapurV1A.2197s0020, SapurV1A.2198s0010, SapurV1A.2229s0010, SapurV1A.2243s0030, SapurV1A.2250s0030, SapurV1A.2292s0040, SapurV1A.2295s0010, SapurV1A.2301s0020, SapurV1A.2332s0030, SapurV1A.2339s0010, SapurV1A.2340s0020,
SapurV1A.2352s0020, SapurV1A.2352s0040, SapurV1A.2369s0030, SapurV1A.2374s0030, SapurV1A.2465s0020, SapurV1A.2466s0010, SapurV1A.2483s0010, SapurV1A.2501s0010, SapurV1A.2511s0010, SapurV1A.2526s0010, SapurV1A.2569s0020, SapurV1A.2595s0010, SapurV1A.2623s0010, SapurV1A.2631s0020, SapurV1A.2656s0010, SapurV1A.2715s0030, SapurV1A.2740s0010, SapurV1A.2740s0020, SapurV1A.2744s0010, SapurV1A.2746s0020, SapurV1A.2758s0010, SapurV1A.2764s0010, SapurV1A.2773s0010, SapurV1A.2775s0010, SapurV1A.2780s0010,
SapurV1A.2834s0030, SapurV1A.2846s0010, SapurV1A.2879s0020, SapurV1A.2881s0010, SapurV1A.2900s0030, SapurV1A.2929s0020, SapurV1A.2929s0030, SapurV1A.2953s0020, SapurV1A.2981s0010, SapurV1A.3015s0030, SapurV1A.3077s0010, SapurV1A.3088s0020, SapurV1A.3089s0020, SapurV1A.3089s0030, SapurV1A.3094s0030, SapurV1A.3109s0010, SapurV1A.3197s0020, SapurV1A.3213s0010, SapurV1A.3326s0010, SapurV1A.3348s0020, SapurV1A.3640s0010, SapurV1A.3728s0010, SapurV1A.3824s0020, SapurV1A.3827s0010, SapurV1A.3851s0010,
SapurV1A.3852s0010, SapurV1A.3884s0010, SapurV1A.3928s0010, SapurV1A.4029s0010, SapurV1A.4075s0010, SapurV1A.4102s0010, SapurV1A.4115s0020, SapurV1A.4224s0020, SapurV1A.4468s0010, SapurV1A.4592s0010, SapurV1A.4690s0010, SapurV1A.4759s0020, SapurV1A.4889s0010, SapurV1A.4928s0010, SapurV1A.5118s0010, SapurV1A.5233s0010, SapurV1A.5236s0020, SapurV1A.5364s0010, SapurV1A.5364s0020, SapurV1A.5415s0020, SapurV1A.5725s0010, SapurV1A.5796s0010, SapurV1A.5889s0010, SapurV1A.5905s0010, SapurV1A.6165s0010,
SapurV1A.6233s0010, SapurV1A.6502s0010, SapurV1A.7167s0010
